Menaquinone biosynthesis in Chinchilla lanigera

Class: Quinol/quinone metabolism. Proteins placed by automatic annotation (unreviewed entries).

Member: 4-hydroxybenzoate polyprenyltransferase (EC 2.5.1.39). Genes: UBIAD1 (A0A8C2VFZ9)
  menadiol + (2E,6E,10E)-geranylgeranyl diphosphate = menaquinol-4 + diphosphate [RHEA:74083]
  all-trans-decaprenyl diphosphate + 4-hydroxybenzoate = 4-hydroxy-3-(all-trans-decaprenyl)benzoate + diphosphate [RHEA:44564]
